EMBL GEMs Anoxybacillus gonensis G2: Arginine and proline metabolism
Organism: Anoxybacillus gonensis G2
25 reactions and 29 genes.
The model file names no subsystems; reactions are grouped by the subsystem or pathway that their identifiers have in BiGG, VMH, KEGG or MetaCyc, so a group may be only a fragment of its pathway.

reaction | equation | compartment | EC | gene rule | PMID
ACOTA: Acetylornithine transaminase | N2-Acetyl-L-ornithine + 2-Oxoglutarate ⇌ N-Acetyl-L-glutamate 5-semialdehyde + L-Glutamate | cytosol | 2.6.1.11 | WP_026011717.1 | -
AGPR: N-acetyl-g-glutamyl-phosphate reductase | N-Acetyl-L-glutamate 5-semialdehyde + NADP+ + Phosphate ⇌ N-Acetyl-L-glutamyl 5-phosphate + H+ + NADPH | cytosol | 1.2.1.38 | WP_035064929.1 | -
ACGS: N-acetylglutamate synthase | Acetyl-CoA + L-Glutamate → N-Acetyl-L-glutamate + CoA + H+ | cytosol | 2.3.1.1 | WP_035064931.1 | -
ACGK: Acetylglutamate kinase | N-Acetyl-L-glutamate + ATP → N-Acetyl-L-glutamyl 5-phosphate + ADP | cytosol | 2.7.2.8 | WP_019417877.1 | -
GLU5K: Glutamate 5-kinase | ATP + L-Glutamate → ADP + L-Glutamate 5-phosphate | cytosol | 2.7.2.11 | WP_035067359.1 | -
G5SD: Glutamate-5-semialdehyde dehydrogenase | L-Glutamate 5-phosphate + H+ + NADPH → L-Glutamate 5-semialdehyde + NADP+ + Phosphate | cytosol | 1.2.1.41 | WP_035067361.1 | -
G5SADs: L-glutamate 5-semialdehyde dehydratase (spontaneous) | L-Glutamate 5-semialdehyde → 1-Pyrroline-5-carboxylate + H+ + H2O | cytosol | - | none (spontaneous) | -
P5CD: 1-pyrroline-5-carboxylate dehydrogenase | 1-Pyrroline-5-carboxylate + 2 H2O + NAD+ → L-Glutamate + H+ + NADH | cytosol | 1.5.1.12 | WP_035063790.1 | -
P5CR: Pyrroline-5-carboxylate reductase | 1-Pyrroline-5-carboxylate + 2 H+ + NADPH → NADP+ + L-Proline | cytosol | 1.5.1.2 | WP_006318101.1 or WP_019416879.1 | -
ADMDC: Adenosylmethionine decarboxylase | S-Adenosyl-L-methionine + H+ → S-Adenosylmethioninamine + CO2 | cytosol | 4.1.1.50 | WP_003397846.1 or WP_035067014.1 | -
SPMS: Spermidine synthase | S-Adenosylmethioninamine + Putrescine → 5-Methylthioadenosine + H+ + Spermidine | cytosol | 2.5.1.16 | WP_009360997.1 or WP_009361226.1 | -
MTAN: Methylthioadenosine nucleosidase | 5-Methylthioadenosine + H2O → 5-Methylthio-D-ribose + Adenine | cytosol | 3.2.2.9 | WP_009361666.1 | -
MTRK: 5-methylthioribose kinase | 5-Methylthio-D-ribose + ATP → ADP + H+ + 5-Methylthio-5-deoxy-D-ribose 1-phosphate | cytosol | 2.7.1.100 | WP_035064185.1 | -
MTRI: 5-methylthioribose-1-phosphate isomerase | 5-Methylthio-5-deoxy-D-ribose 1-phosphate ⇌ 5-Methylthio-5-deoxy-D-ribulose 1-phosphate | cytosol | 5.3.1.23 | WP_009362517.1 | -
MDRPD: 5-Methylthio-5-deoxy-D-ribulose 1-phosphate dehydratase | 5-Methylthio-5-deoxy-D-ribulose 1-phosphate → H2O + 2,3-diketo-5-methylthio-1-phosphopentane | cytosol | 4.2.1.109 | WP_035064169.1 | -
ARGSS: Argininosuccinate synthase | L-Aspartate + ATP + L-Citrulline → AMP + N(omega)-(L-Arginino)succinate + H+ + Diphosphate | cytosol | 6.3.4.5 | WP_035065335.1 | -
ARGSL: Argininosuccinate lyase | N(omega)-(L-Arginino)succinate ⇌ L-Arginine + Fumarate | cytosol | 4.3.2.1 | WP_035065337.1 | -
ARGDC: Arginine decarboxylase | L-Arginine + H+ → Agmatine + CO2 | cytosol | 4.1.1.19 | WP_035064022.1 | -
AGMT: Agmatinase | Agmatine + H2O → Putrescine + Urea | cytosol | 3.5.3.11 | WP_004893113.1 | -
PTRCTA: Putrescine Transaminase | 2-Oxoglutarate + Putrescine → 4-Aminobutanal + L-Glutamate | cytosol | 2.6.1.82 | - | -
ABUTD: Aminobutyraldehyde dehydrogenase | 4-Aminobutanal + H2O + NAD+ → 4-Aminobutanoate + 2 H+ + NADH | cytosol | 1.2.1.3 | WP_035063781.1 | -
ABTA: 4-aminobutyrate transaminase | 4-Aminobutanoate + 2-Oxoglutarate → L-Glutamate + Succinic semialdehyde | cytosol | 2.6.1.19 | WP_035067579.1 | -
SSALy: Succinate-semialdehyde dehydrogenase (NADP) | H2O + NADP+ + Succinic semialdehyde → 2 H+ + NADPH + Succinate | cytosol | 1.2.1.79 | WP_035067590.1 | -
CBPS: Carbamoyl-phosphate synthase (glutamine-hydrolysing) | 2 ATP + L-Glutamine + H2O + Bicarbonate → 2 ADP + Carbamoyl phosphate + L-Glutamate + 2 H+ + Phosphate | cytosol | 6.3.5.5 | (WP_019417875.1 and WP_035064934.1) or (WP_035065935.1 and WP_035065938.1) | -
ORNTA: Ornithine transaminase | 2-Oxoglutarate + Ornithine → L-Glutamate + L-Glutamate 5-semialdehyde | cytosol | 2.6.1.13 | WP_035064818.1 | -